# Photosynthesis > photophosphorylation > chlororespiration > NADH dehydrogenase-like (NDH) complex > electron donor-binding subcomplex E > component NdhS

Organism: Daucus carota
Source: MapMan bin assignment (PLAZA 5.0)

Genes assigned to this bin (1):
- DCAR_029888

Identifier: 1.1.8.1.5.1
Parent bin: Photosynthesis > photophosphorylation > chlororespiration > NADH dehydrogenase-like (NDH) complex > electron donor-binding subcomplex E
